2-oxoisovalerate decarboxylation to isobutanoyl-CoA

Organism: Prunus avium
Source: SweetcherryCyc enzyme list, placed on PMN pathways by enzyme name (computationally predicted pathway/genome database)

Identifier: PWY-5046
Synonyms: branched-chain α-keto acid dehydrogenase system; branched-chain α-keto acid dehydrogenase complex; branched-chain 2-oxo acid dehydrogenase complex; branched-chain 2-oxo acid dehydrogenase system
Pathway class: Respiration
Evidence in the reference record: computational

Summary (from the reference record of this pathway):
General information: Branched-chain α-keto acid dehydrogenase, also known as BCKDH, is a mitochondrial multienzyme complex that catalyzes the oxidative decarboxylation of branched-chain α-keto acids, which are the result of the deamination of branched-chain amino acids, such as L-leucine, L-isoleucine and L-valine (see superpathway of leucine, valine, and isoleucine biosynthesis). BCKDH is composed of three catalytic units: (i) a branched-chain α-keto acid decarboxylase, also refered to as E1 subunit (EC 1.2.4.4). This subunit is itself composed of two types of subunits: E1α and E1β; (ii) a dihydrolipoyl transacylase, E2 (EC 2.3.1.168), which was shown to form a 24-mer core with octagonal symmetry [PMID 10933498]; and (iii) a dihydrolipoyl dehydrogenase E3 (EC 1.8.1.4).

Reaction steps:
1. 3-methyl-2-oxobutanoate + a [BCAA dehydrogenase E2 protein] N6-lipoyl-L-lysine + H+ => an [apo BCAA dehydrogenase E2 protein] N6-S-[2-methylpropanoyl]dihydrolipoyl-L-lysine + CO2 (EC 1.2.4.4; 1.2.4.4-RXN)
   enzyme: 3-methyl-2-oxobutanoate dehydrogenase, encoded by PAV_SC0000659.1_G370.1.MK, PAV_SC0000659.1_G380.1.MK, PAV_SC0001240.1_G110.1.MK, PAV_SC0000216.1_G200.1.MK, PAV_SC0001710.1_G330.1.MK, PAV_SC0000028.1_G640.1.MK
   follows step 3
2. an [apo BCAA dehydrogenase E2 protein] N6-S-[2-methylpropanoyl]dihydrolipoyl-L-lysine + coenzyme A => isobutanoyl-CoA + an [apo BCAA dehydrogenase E2 protein] N6-dihydrolipoyl-L-lysine (EC 2.3.1.168; 2.3.1.168-RXN)
   enzyme: dihydrolipoyllysine-residue (2-methylpropanoyl)transferase, encoded by PAV_SC0000174.1_G440.1.MK
3. an [apo BCAA dehydrogenase E2 protein] N6-dihydrolipoyl-L-lysine + NAD+ <=> a [BCAA dehydrogenase E2 protein] N6-lipoyl-L-lysine + NADH + H+ (EC 1.8.1.4; RXN-7719)
   enzyme: dihydrolipoamide dehydrogenase, encoded by PAV_SC0000704.1_G060.1.BR, PAV_SC0001031.1_G060.1.MK, PAV_SC0000028.1_G640.1.MK

Genes (9): PAV_SC0000659.1_G370.1.MK, PAV_SC0000659.1_G380.1.MK, PAV_SC0001240.1_G110.1.MK, PAV_SC0000216.1_G200.1.MK, PAV_SC0001710.1_G330.1.MK, PAV_SC0000028.1_G640.1.MK, PAV_SC0000174.1_G440.1.MK, PAV_SC0000704.1_G060.1.BR, PAV_SC0001031.1_G060.1.MK
